Organism: Pelodictyon phaeoclathratiforme BU-1. Proteins placed by automatic annotation (unreviewed entries).

Sub-pathway: phenylpyruvate from prephenate
Step 1 of 1: prephenate dehydratase (EC 4.2.1.51). Genes: pheA (Ppha_0656, B4SDW4)
  prephenate + H(+) = 3-phenylpyruvate + CO2 + H2O [RHEA:21648]

Pathway: L-phenylalanine biosynthesis (amino-acid biosynthesis) in Pelodictyon phaeoclathratiforme BU-1.
